Malonyl-CoA biosynthesis in Psychroflexus sediminis

Class: Lipid metabolism. Proteins placed by automatic annotation (unreviewed entries).

Sub-pathway: malonyl-CoA from acetyl-CoA
Step 1 of 1: biotin carboxylase (EC 6.3.4.14). Genes: SAMN04488027_107122 (A0A1G7X6I9)
  N(6)-biotinyl-L-lysyl-[protein] + hydrogencarbonate + ATP = N(6)-carboxybiotinyl-L-lysyl-[protein] + ADP + phosphate + H(+) [RHEA:13501]
Step 1 of 1: acetyl-CoA carboxytransferase (EC 2.1.3.15). Genes: accD (SAMN04488027_103248, A0A1G7VE71), accA (SAMN04488027_105211, A0A1G7WGI7)
  N(6)-carboxybiotinyl-L-lysyl-[protein] + acetyl-CoA = N(6)-biotinyl-L-lysyl-[protein] + malonyl-CoA [RHEA:54728]

Not placed at a step:
Other members. Genes: SAMN04488027_106164 (A0A1G7WVT2)
